Sulfur relay system - Gordonia amarae
KEGG pathway gam04122
Organism: Gordonia amarae (Prokaryotes > Bacteria > Actinomycetota > Gordonia)
The steps and any description are KEGG's general ones. This genome's genes are matched to them by orthology.
Only part of this genome's gene assignments is listed here.
Class: Genetic Information Processing > Folding, sorting and degradation

## Interactions and regulation (reference wiring, genes placed by orthology)
* GII34_15775 [iscS] activates GII34_05435 [TST]/GII34_08120 [TST]/GII34_21080 [TST].
* GII34_15775 [iscS] activates moeZ.

## Genes
* mnmA (GII34_15770): tRNA 2-thiouridine(34) synthase MnmA [K00566; EC 2.8.1.13]
* GII34_05435: sulfurtransferase [K01011; EC 2.8.1.1, 2.8.1.2]
* GII34_08120: sulfurtransferase [K01011; EC 2.8.1.1, 2.8.1.2]
* GII34_21080: sulfurtransferase [K01011; EC 2.8.1.1, 2.8.1.2]
* thiS (GII34_20510): sulfur carrier protein [K03154]
* GII34_05825: molybdenum cofactor biosynthesis protein MoaE [K03635; EC 2.8.1.12]
* moaC (GII34_05815): cyclic pyranopterin monophosphate synthase MoaC [K03637; EC 4.6.1.17]
* moaA (GII34_05840): GTP 3',8-cyclase MoaA [K03639; EC 4.1.99.22]
* GII34_15775: aminotransferase class V-fold PLP-dependent enzyme [K04487; EC 2.8.1.7]
* GII34_08830: peptidase [K21140; EC 3.13.1.6]
* moeZ (GII34_17100): adenylyltransferase/sulfurtransferase MoeZ [K21147; EC 2.7.7.80, 2.7.7.-, 2.8.1.11, 2.8.1.-]
* GII34_08840: cysteine synthase [K21148; EC 2.5.1.113]
